(S)-allantoin degradation in Trichococcus patagoniensis

Class: Nitrogen metabolism. Proteins placed by automatic annotation (unreviewed entries).

Sub-pathway: allantoate from (S)-allantoin
Step 1 of 1: allantoinase (EC 3.5.2.5). Genes: allB (C8U37_12123, A0A2T5ICP9)
  (S)-allantoin + H2O = allantoate + H(+) [RHEA:17029]
